Organism: Massilia polaris. Proteins placed by automatic annotation (unreviewed entries).

Sub-pathway: (R)-lactate from methylglyoxal
Step 1 of 2: lactoylglutathione lyase (EC 4.4.1.5). Genes: gloA (HHL21_10470, A0A848HJU0)
  (R)-S-lactoylglutathione = methylglyoxal + glutathione [RHEA:19069]
Step 2 of 2: hydroxyacylglutathione hydrolase (EC 3.1.2.6). Genes: gloB (HHL21_06640, A0A848HH65)
  an S-(2-hydroxyacyl)glutathione + H2O = a 2-hydroxy carboxylate + glutathione + H(+) [RHEA:21864]

Pathway: methylglyoxal degradation (secondary metabolite metabolism) in Massilia polaris.
